MapMan bin: 3 > 13 > 7 > 3
Species: Solanum tuberosum
Database: MapMan bin assignment (Mercator4 v7, UniTato)
Identifier: 3.13.7.3
Parent bin: Carbohydrate metabolism > nucleotide sugar biosynthesis > UDP-L-arabinose biosynthesis
Child terms with annotated genes: 3 > 13 > 7 > 3 > 1 (2)

3 > 13 > 7 > 3 > 1 (2):
- Soltu.DM.07G006050
- Soltu.DM.08G018670
